Organism: Chlamydomonas reinhardtii
Source: MapMan bin assignment (MapMan 3, JGI v5.5)

Callose;protein (15):
- CHLRE_12g508900v5 (uncharacterized protein)
- CHLRE_01g010000v5 (uncharacterized protein)
- CHLRE_15g635700v5 (uncharacterized protein)
- CHLRE_02g103900v5 (uncharacterized protein)
- CHLRE_13g607300v5 (uncharacterized protein)
- CHLRE_02g090700v5 (uncharacterized protein)
- CHLRE_08g384900v5 (uncharacterized protein)
- CHLRE_17g745447v5 (uncharacterized protein)
- CHLRE_16g687400v5 (uncharacterized protein)
- CHLRE_08g385050v5 (uncharacterized protein)
- CHLRE_08g373300v5 (uncharacterized protein)
- CHLRE_12g509000v5 (uncharacterized protein)
- CHLRE_03g194100v5 (uncharacterized protein)
- CHLRE_08g364862v5 (uncharacterized protein)
- CHLRE_01g040200v5 (uncharacterized protein)

Callose (3):
- CHLRE_12g530000v5 (uncharacterized protein)
- CHLRE_12g509001v5 (uncharacterized protein)
- CHLRE_09g393550v5 (uncharacterized protein)

MapMan bin: signalling > MAP kinases;minor CHO metabolism
Parent bin: signalling
Child terms with annotated genes: signalling > MAP kinases;minor CHO metabolism > callose;protein (15); signalling > MAP kinases;minor CHO metabolism > callose (3)
